Hydrogen sulfide biosynthesis in Pedobacter steynii

Class: Sulfur metabolism. Proteins placed by automatic annotation (unreviewed entries).

Sub-pathway: sulfite from sulfate
Step 2 of 3: adenylyl-sulfate kinase (EC 2.7.1.25). Genes: cysC (BFS30_22060, A0A1D7QLQ5), cysC (SAMN05421820_10430, A0A1G9U1H1)
  adenosine 5'-phosphosulfate + ATP = 3'-phosphoadenylyl sulfate + ADP + H(+) [RHEA:24152]
